homogalacturonan biosynthesis

Organism: Amaranthus hypochondriacus
Source: AhypochondriacusCyc enzyme list, placed on PMN pathways by enzyme name (computationally predicted pathway/genome database)

Reaction steps:
1. a homogalacturonan + UDP-α-D-galacturonate => a homogalacturonan + UDP (EC 2.4.1.43; 2.4.1.43-RXN)
   enzyme: UDP-D-galacturonate:1,4-a-poly-D-galacturonate 4-a-D-galacturonosyltransferase, encoded by AH013119, AH002378, AH012606, AH019033, AH019139, AH022120, AH022142, AH022144, AH022067, AH022743, AH021424, AH005419, AH016611, AH015821, AH017770, AH017466, AH004694, AH009946, AH008150, AH008677, AH009196, AH007046, AH004073, AH002904, AH002611, AH004653
2. S-adenosyl-L-methionine + a homogalacturonan => methyl-esterified homogalacturonan + S-adenosyl-L-homocysteine + H+ (EC 2.1.1; RXN-2081)
   no enzyme is linked to this step in the database

Genes (26): AH013119, AH002378, AH012606, AH019033, AH019139, AH022120, AH022142, AH022144, AH022067, AH022743, AH021424, AH005419, AH016611, AH015821, AH017770, AH017466, AH004694, AH009946, AH008150, AH008677, AH009196, AH007046, AH004073, AH002904, AH002611, AH004653

Identifier: PWY-1061
Synonyms: pectin biosynthesis
Pathway class: Primary Cell Wall; Polysaccharide Biosynthesis
Linked pathways: UDP-α-D-galacturonate -> UDP-α-D-galacturonate biosynthesis II (from D-galacturonate) -> UDP-α-D-galacturonate biosynthesis I (from UDP-D-glucuronate)
Evidence in the reference record: experimental
References: PMID 11554482, 11553763, 10482684, 10805450, 15563616

Summary (from the reference record of this pathway):
Homogalacturonan (HGA) is a linear chain of 1,4-linked a-D-galacturonic acid residues in which some of the carboxyl groups are methyl esterified. HGA accounts for up to 60% of the pectin found in primary cell walls of all plants. To synthesize HGA, UDP-galacturonate is formed from UDP-glucuronate in the cytosol. UDP- galacturonate is then transported into the Golgi by a proposed UDP- galacturonate:UMP antiporter. The galacturonate residue is transferred onto a growing HGA chain. Some of the newly added galacturonate residues are methyl esterifed at the C-6 carboxyl group. Vesicles containing the newly synthesized HGA are targeted to and fuse with the plasmamembrane thereby releasing the HGA into the exocellular space for subsequent incorporation into the wall.
